Carnitine biosynthesis in Aspergillus glaucus CBS 516.65

Class: Amine and polyamine biosynthesis. Proteins placed by automatic annotation (unreviewed entries).

Member: trimethyllysine dioxygenase (EC 1.14.11.8). Genes: ASPGLDRAFT_41668 (A0A1L9W0H7)
  N(6),N(6),N(6)-trimethyl-L-lysine + 2-oxoglutarate + O2 = (3S)-3-hydroxy-N(6),N(6),N(6)-trimethyl-L-lysine + succinate + CO2 [RHEA:14181]
